Mycolic acid biosynthesis - Cellulosimicrobium sp. TH-20
KEGG pathway cet00074
Organism: Cellulosimicrobium sp. TH-20 (Prokaryotes > Bacteria > Actinomycetota > Cellulosimicrobium)
Genes are placed on KEGG's reference pathway by orthology. The organism may not use every step.
Class: Metabolism > Lipid metabolism

Mycolic acids are alpha-alkyl, beta-hydroxy long-chain fatty acids, which are essential components of the cell walls of mycobacteria and related bacteria such as Nocardia and Rhodococcus. The structures of mycolic acids are composed of a meromycolic chain and an alpha-branch. Functional groups and carbon chain lengths vary depending on the genus, species and strain levels of bacteria. Corynebacteria also synthesize mycolic acids, called corynomycolic acids, which are shorter and less modified than mycobacterial mycolic acids. In mycobacteria, the biosynthetic pathway starts with de novo synthesis and elongation of fatty acids by FAS I and FAS II, respectively. FAS II products undergo further elongation, desaturation and modification to produce meromycolic acids, while carboxylation of very-long-chain acyl-CoA further elongated by FAS I yields carboxyacyl-CoA (alpha-branch). Mycolic beta-ketoester formed by condensation of the activated meromycolic chain and the carboxylated acyl chain, upon reduction, leads to the mature mycolate, TMM (trehalose monomycolate). Mycolyltransferase (Ag85) then catalyzes the transfer of a mycolate from TMM to the cell wall arabinogalactan and to other TMMs to form mAGP and TDM (trehalose dimycolate), respectively.

Reactions:
Acetyl-CoA => Malonyl-CoA. ATP + Acetyl-CoA + HCO3- <=> ADP + Orthophosphate + Malonyl-CoA (R00742, EC 6.4.1.2). Catalysed by acetyl-CoA/propionyl-CoA/long-chain acyl-CoA carboxylase, biotin carboxylase, biotin carboxyl carrier protein: B8281_16125.
Malonyl-CoA + Acyl-carrier protein => Malonyl-[acyl-carrier protein]. Malonyl-CoA + Acyl-carrier protein <=> CoA + Malonyl-[acyl-carrier protein] (R01626, EC 2.3.1.39). Catalysed by [acyl-carrier-protein] S-malonyltransferase: B8281_10955.
Long-chain trans-2-enoyl-[acyl-carrier protein] => Long-chain acyl-[acyl-carrier protein]. Long-chain acyl-[acyl-carrier protein] + NAD+ <=> Long-chain trans-2-enoyl-[acyl-carrier protein] + NADH + H+ (R13261, EC 1.3.1.118). Catalysed by meromycolic acid enoyl-[acyl-carrier protein] reductase: B8281_11580.
Very-long-chain trans-2-enoyl-[acyl-carrier protein] => Very-long-chain acyl-[acyl-carrier protein]. Very-long-chain acyl-[acyl-carrier protein] + NAD+ <=> Very-long-chain trans-2-enoyl-[acyl-carrier protein] + NADH + H+ (R13265, EC 1.3.1.118). Catalysed by meromycolic acid enoyl-[acyl-carrier protein] reductase: B8281_11580.
Ultra-long-chain mono-unsaturated trans-2-enoyl-[acyl-carrier protein] => Ultra-long-chain mono-unsaturated acyl-[acyl-carrier protein]. Ultra-long-chain mono-unsaturated acyl-[acyl-carrier protein] + NAD+ <=> Ultra-long-chain mono-unsaturated trans-2-enoyl-[acyl-carrier protein] + NADH + H+ (R13269, EC 1.3.1.118). Catalysed by meromycolic acid enoyl-[acyl-carrier protein] reductase: B8281_11580.
Ultra-long-chain di-unsaturated trans-2-enoyl-[acyl-carrier protein] => Ultra-long-chain di-unsaturated acyl-[acyl-carrier protein]. Ultra-long-chain di-unsaturated acyl-[acyl-carrier protein] + NAD+ <=> Ultra-long-chain di-unsaturated trans-2-enoyl-[acyl-carrier protein] + NADH + H+ (R13273, EC 1.3.1.118). Catalysed by meromycolic acid enoyl-[acyl-carrier protein] reductase: B8281_11580.
Very-long-chain acyl-CoA => Very-long-chain alpha-carboxyacyl-CoA. ATP + Very-long-chain acyl-CoA + HCO3- <=> ADP + Orthophosphate + Very-long-chain alpha-carboxyacyl-CoA (R13256, EC 6.4.1.-). Catalysed by acetyl-CoA/propionyl-CoA/long-chain acyl-CoA carboxylase, biotin carboxylase, biotin carboxyl carrier protein: B8281_16125; propionyl-CoA/long-chain acyl-CoA carboxylase carboxyl transferase subunit: B8281_16090.
Apo-[acyl-carrier protein] => Acyl-carrier protein. CoA + Apo-[acyl-carrier protein] <=> Adenosine 3',5'-bisphosphate + Acyl-carrier protein (R01625, EC 2.7.8.7). Catalysed by holo-[acyl-carrier protein] synthase: B8281_17490.

Other genes on the map:
B8281_03425: phosphopantetheine-binding protein [K02078]
B8281_10945: acyl carrier protein [K02078]
